Proteasomal Pup-dependent pathway in Allonocardiopsis opalescens

Class: Protein degradation. Proteins placed by automatic annotation (unreviewed entries).

Other members. Genes: prcA (CLV72_110107, A0A2T0PTW9), pup (CLV72_110110, A0A2T0PTX6), prcB (CLV72_110108, A0A2T0PU75), pafA (CLV72_110106, A0A2T0PUE1)
